Organism: Homo sapiens
Evidence: text mining, prediction, high-throughput screens or automatic expansion of pathway diagrams; not curated as such by hand

Text-mined or predicted regulation:
- Transcription factors without a cited paper, each regulates transcription of [this gene product]: CEBPA, E2F4, ETS1, FOS, FOXP1, SPI1, STAT1, TFAP2C [PAZAR, DoRothEA confidence D]; ESR2 [ReMap, DoRothEA confidence D]

Target: ARL2BP
Identifier: Q9Y2Y0
Protein name: ADP-ribosylation factor-like protein 2-binding protein